Hydrogen sulfide biosynthesis in Malassezia vespertilionis

Class: Sulfur metabolism. Proteins placed by automatic annotation (unreviewed entries).

Sub-pathway: sulfite from sulfate
Step 1 of 3: sulfate adenylyltransferase (EC 2.7.7.4); adenylyl-sulfate kinase (EC 2.7.1.25). Genes: MET3 (MVES_002512, A0A2N1JA24)
  sulfate + ATP + H(+) = adenosine 5'-phosphosulfate + diphosphate [RHEA:18133]
  adenosine 5'-phosphosulfate + ATP = 3'-phosphoadenylyl sulfate + ADP + H(+) [RHEA:24152]
Step 2 of 3: adenylyl-sulfate kinase (EC 2.7.1.25). Genes: MET14 (MVES_001083, A0A2N1JDY9)
  adenosine 5'-phosphosulfate + ATP = 3'-phosphoadenylyl sulfate + ADP + H(+) [RHEA:24152]
